# Naphthalene degradation - Lacticaseibacillus rhamnosus GG
KEGG pathway lrh00626
Organism: Lacticaseibacillus rhamnosus GG (Prokaryotes > Bacteria > Bacilli > Lacticaseibacillus)
Derived from the reference map by orthology, which does not show that the pathway is active here.
Class: Metabolism > Xenobiotics biodegradation and metabolism

Reactions
1-Hydroxymethylnaphthalene => 1-Naphthaldehyde. 1-Hydroxymethylnaphthalene + NAD+ <=> 1-Naphthaldehyde + NADH + H+ (R06917, EC 1.1.1.1). Catalysed by acetaldehyde dehydrogenase / alcohol dehydrogenase: adhE (LGG_00757).
(2-Naphthyl)methanol => 2-Naphthaldehyde. (2-Naphthyl)methanol + NAD+ <=> 2-Naphthaldehyde + NADH + H+ (R06927, EC 1.1.1.1). Catalysed by acetaldehyde dehydrogenase / alcohol dehydrogenase: adhE.
